9-lipoxygenase and 9-hydroperoxide lyase pathway

Organism: Zea mays Il14H
Source: MaizeGDB_E2P2_Il14H E2P2 pathway table (computationally predicted pathway/genome database)

Reactions in order:
1. α-linolenate + dioxygen => 9(S)-HPOTE (EC 1.13.11; RXN-8497)
   no enzyme is linked to this step in the database
2. 9(S)-HPOTE => (3Z,6Z)-nonadienal + 9-oxo-nonanoate (EC 4.2.1.M17; RXN-8503)
   no enzyme is linked to this step in the database
3. linoleate + dioxygen => (9S)-HPODE (EC 1.13.11.58; RXN-8495)
   enzyme: linoleate 9S-lipoxygenase, encoded by Zm00028ab054760, Zm00028ab054770, Zm00028ab068590, Zm00028ab137160, Zm00028ab148290, Zm00028ab148330, Zm00028ab222950
4. (9S)-HPODE => (3Z)-nonenal + 9-oxo-nonanoate (EC 4.2.1.M17; RXN-8502)
   no enzyme is linked to this step in the database

Genes (7): Zm00028ab054760, Zm00028ab054770, Zm00028ab068590, Zm00028ab137160, Zm00028ab148290, Zm00028ab148330, Zm00028ab222950

Identifier: PWY-5408
Synonyms: 9-lipoxygenase and 9-hydroperoxide lyase pathway
Pathway class: Fatty Acid Derivative Biosynthesis
Expected taxonomic range: Viridiplantae
Evidence in the reference record: experimental
References: PMID 16116284, 11828481, 12221977

Summary (from the reference record of this pathway):
Lipoxygenases (LOX) are ubiquitous enzymes in eukaryotes. Depending on the positional specificities, they are further classified as 9-LOX and 13-LOX, converting poly unsaturated fatty acids to 9-hydroperoxides and 13-hydroperoxides, respectively. In plants, most reported LOXs are 13-LOXs, which is important in the biosynthesis of plant hormone jasmonic acid. The hydroperoxide intermediates can be converted to aldehydes and oxoacids by hydroperoxide lyases (HPL). HPLs are divided into two groups, 9-HPL and 13-HPL, depending on their substrate preferences, either being 9-hydroperoxides, or 13-hydroperoxides. The aldehydes produced by 9-HPL are known as defense compounds, as well as special flavors. For example, (2E)-nonenal gives the cardboard flavor of aged beer, and the off-flavor of aged milled rice. 9-HPL activity has only been reported from a few plant species including rice and cucumber.
